Organism: Kinneretia DAIF2, genome GCF_015624425.1 (Betaproteobacteria); 7 of 12 orthologous groups of one pathway present.

- ribA, GTP cyclohydrolase II (COG0807; EC 3.5.4.25): G8A07_RS13555 (WP_195797481.1, 365 aa), G8A07_RS22305 (WP_195794142.1, 206 aa)
  GTP + 4 H2O = 2,5-diamino-6-hydroxy-4-(5-phosphoribosylamino)-pyrimidine + formate + 2 phosphate + 3 H(+)
- RibD1, Diaminohydroxyphosphoribosylaminopyrimidine deaminase (COG0117; EC 3.5.4.26): G8A07_RS13560 (WP_256441110.1, 379 aa)
  2,5-diamino-6-hydroxy-4-(5-phosphoribosylamino)-pyrimidine + H2O + H(+) = 5-amino-6-(5-phospho-D-ribosylamino)uracil + NH4(+)
- RibD2, 5-amino-6-(5-phosphoribosylamino)uracil reductase (COG1985; EC 1.1.1.193): G8A07_RS13560 (WP_256441110.1, 379 aa)
  5-amino-6-(5-phospho-D-ribitylamino)uracil + NADP(+) = 5-amino-6-(5-phospho-D-ribosylamino)uracil + NADPH + H(+)
- RibB, 3,4-dihydroxy-2-butanone 4-phosphate synthase (COG0108; EC 4.1.99.12): G8A07_RS13555 (WP_195797481.1, 365 aa), G8A07_RS16555 (WP_195793128.1, 232 aa)
  D-ribulose 5-phosphate = (2S)-2-hydroxy-3-oxobutyl phosphate + formate + H(+)
- RibE, 6,7-dimethyl-8-ribityllumazine synthase (COG0054; EC 2.5.1.78): G8A07_RS13550 (WP_195797480.1, 154 aa)
  (2S)-2-hydroxy-3-oxobutyl phosphate + 5-amino-6-(D-ribitylamino)uracil = 6,7-dimethyl-8-(1-D-ribityl)lumazine + phosphate + 2 H2O + H(+)
- RibC, Riboflavin synthase (COG0307; EC 2.5.1.9): G8A07_RS10945 (WP_195797025.1, 236 aa)
  2 6,7-dimethyl-8-(1-D-ribityl)lumazine + H(+) = 5-amino-6-(D-ribitylamino)uracil + riboflavin
- RibF1, FAD synthase (COG0196; EC 2.7.7.2): G8A07_RS11770 (WP_195797169.1, 344 aa)
  FMN + ATP + H(+) = FAD + diphosphate
Not found in this genome: gch3 (COG2429), ArfB (COG1402), RibCA (COG1731), RifK (COG1339), RibL (COG0615)

Pathway or system: Riboflavin/FAD biosynthesis.
